S-adenosyl-L-methionine biosynthesis in Methanosarcina lacustris Z-7289

Class: Amino-acid biosynthesis. Proteins placed by automatic annotation (unreviewed entries).

Sub-pathway: S-adenosyl-L-methionine from L-methionine
Step 1 of 1: methionine adenosyltransferase (EC 2.5.1.6). Genes: mat (MSLAZ_0116, A0A0E3S2T8)
  L-methionine + ATP + H2O = S-adenosyl-L-methionine + phosphate + diphosphate [RHEA:21080]

Not placed at a step:
Member: S-adenosylhomocysteine deaminase (EC 3.5.4.28); adenosine deaminase (EC 3.5.4.4); 5'-deoxyadenosine deaminase (EC 3.5.4.41); S-methyl-5'-thioadenosine deaminase (EC 3.5.4.31). Genes: dadD (MSLAZ_0770, A0A0E3S1S1)
  S-adenosyl-L-homocysteine + H2O + H(+) = S-inosyl-L-homocysteine + NH4(+) [RHEA:20716]
  adenosine + H2O + H(+) = inosine + NH4(+) [RHEA:24408]
  5'-deoxyadenosine + H2O + H(+) = 5'-deoxyinosine + NH4(+) [RHEA:42892]
  S-methyl-5'-thioadenosine + H2O + H(+) = S-methyl-5'-thioinosine + NH4(+) [RHEA:25025]
Member: S-inosyl-L-homocysteine hydrolase (EC 3.13.1.9). Genes: MSLAZ_0771 (A0A0E3S4E0)
  S-inosyl-L-homocysteine + H2O = L-homocysteine + inosine [RHEA:59828]
